Organism: Homo sapiens

Components:
SOWAHB (Ankyrin repeat domain-containing protein SOWAHB, UniProt A6NEL2)
RHOD (Rho-related GTP-binding protein RhoD, UniProt O00212)
DIAPH1 (Protein diaphanous homolog 1, UniProt O60610)
DIAPH2 (Protein diaphanous homolog 2, UniProt O60879)
DCAF7 (DDB1- and CUL4-associated factor 7, UniProt P61962)
SOWAHA (Ankyrin repeat domain-containing protein SOWAHA, UniProt Q2M3V2)
SOWAHC (Ankyrin repeat domain-containing protein SOWAHC, UniProt Q53LP3)
ZNF503 (Zinc finger protein 503, UniProt Q96F45)
HIPK2 (Homeodomain-interacting protein kinase 2, UniProt Q9H2X6)
C16orf95 (Uncharacterized protein C16orf95, UniProt Q9H693)
ZNF703 (Zinc finger protein 703, UniProt Q9H7S9)

hu.MAP: huMAP3_11013.1
Evidence: machine learning method evidence used in automatic assertion (ECO:0008004)

Complex: Predicted complex C16orf95-DCAF7-DIAPH1-DIAPH2 and others
Complex Portal accession: CPX-16599